LPS core biosynthesis in Actinomycetospora succinea

Class: Bacterial outer membrane biogenesis. Proteins placed by automatic annotation (unreviewed entries).

Member: D-glycero-beta-D-manno-heptose 1-phosphate adenylyltransferase (EC 2.7.7.70); D-glycero-beta-D-manno-heptose-7-phosphate kinase (EC 2.7.1.167). Genes: hldE (EV188_11655, A0A4V6PWP2)
  D-glycero-beta-D-manno-heptose 1-phosphate + ATP + H(+) = ADP-D-glycero-beta-D-manno-heptose + diphosphate [RHEA:27465]
  D-glycero-beta-D-manno-heptose 7-phosphate + ATP = D-glycero-beta-D-manno-heptose 1,7-bisphosphate + ADP + H(+) [RHEA:27473]
